Pyridoxine 5'-phosphate biosynthesis in Marinomonas arctica

Class: Cofactor biosynthesis. Proteins placed by automatic annotation (unreviewed entries).

Sub-pathway: pyridoxine 5'-phosphate from D-erythrose 4-phosphate
Step 2 of 5: 4-phosphoerythronate dehydrogenase (EC 1.1.1.290). Genes: pdxB (IBG28_09705, A0A7H1JBH6)
  4-phospho-D-erythronate + NAD(+) = (R)-3-hydroxy-2-oxo-4-phosphooxybutanoate + NADH + H(+) [RHEA:18829]
Step 3 of 5: phosphoserine transaminase (EC 2.6.1.52). Genes: serC (IBG28_07555, A0A7H1JAE2)
  4-(phosphooxy)-L-threonine + 2-oxoglutarate = (R)-3-hydroxy-2-oxo-4-phosphooxybutanoate + L-glutamate [RHEA:16573]
  O-phospho-L-serine + 2-oxoglutarate = 3-phosphooxypyruvate + L-glutamate [RHEA:14329]
Step 4 of 5: 4-hydroxythreonine-4-phosphate dehydrogenase (EC 1.1.1.262). Genes: pdxA (IBG28_15820, A0A7H1J3S8)
  4-(phosphooxy)-L-threonine + NAD(+) = 3-amino-2-oxopropyl phosphate + CO2 + NADH [RHEA:32275]
Step 5 of 5: pyridoxine 5'-phosphate synthase (EC 2.6.99.2). Genes: pdxJ (IBG28_07700, A0A7H1JAH0)
  3-amino-2-oxopropyl phosphate + 1-deoxy-D-xylulose 5-phosphate = pyridoxine 5'-phosphate + phosphate + 2 H2O + H(+) [RHEA:15265]
